Organism: Medicago truncatula
Source: PlantRegMap
Method: promoter scan with the factor's binding motif, no further support

Genes with the motif in their promoter (825):
Medtr2g038510, Medtr5g058530, Medtr3g096950, Medtr1g037140, Medtr8g032600, Medtr4g114647, Medtr8g079290, Medtr1g097300, Medtr5g082275, Medtr7g091650, Medtr1g067560, Medtr6g072160, Medtr3g091380, Medtr1g113980, Medtr5g083510, Medtr4g065810, Medtr5g084940, Medtr1g094030, Medtr0002s0860, Medtr1g026035, Medtr0019s0110, Medtr2g039220, Medtr3g090840, Medtr5g006200, Medtr8g043760,
Medtr6g022770, Medtr4g088150, Medtr1g056470, Medtr5g030520, Medtr2g022450, Medtr6g060570, Medtr7g083690, Medtr3g106285, Medtr5g079710, Medtr2g095080, Medtr8g074170, Medtr4g050060, Medtr0608s0030, Medtr6g028100, Medtr5g079240, Medtr8g069505, Medtr4g064230, Medtr4g088080, Medtr7g091660, Medtr5g066910, Medtr8g039930, Medtr0025s0050, Medtr4g059730, Medtr3g026920, Medtr3g096360,
Medtr7g096420, Medtr1568s0020, Medtr5g071720, Medtr7g103570, Medtr6g044410, Medtr7g078310, Medtr7g066800, Medtr4g051532, Medtr4g039510, Medtr4g131690, Medtr2g435440, Medtr3g105710, Medtr6g010800, Medtr1g096810, Medtr1g050332, Medtr8g447360, Medtr2g073020, Medtr4g008640, Medtr3g031910, Medtr4g461050, Medtr8g446780, Medtr2g083410, Medtr2g039310, Medtr2g020820, Medtr2g105760,
Medtr1543s0010, Medtr0963s0030, Medtr3g110082, Medtr2g045670, Medtr2g081885, Medtr5g006100, Medtr1g049020, Medtr2g013160, Medtr4g023980, Medtr7g109475, Medtr2g012940, Medtr1g089960, Medtr4g019300, Medtr1553s0010, Medtr8g075280, Medtr8g081520, Medtr7g056003, Medtr5g029740, Medtr4g011370, Medtr3g117990, Medtr4g063830, Medtr3g055610, Medtr3g073700, Medtr4g134240, Medtr4g051640,
Medtr1g087510, Medtr1g058210, Medtr2g046030, Medtr8g097020, Medtr7g114090, Medtr5g090070, Medtr4g080090, Medtr4g075230, Medtr4g046757, Medtr2g040240, Medtr2g103420, Medtr6g033345, Medtr1g095880, Medtr3g036080, Medtr6g034495, Medtr5g034230, Medtr2g045980, Medtr4g064780, Medtr7g056703, Medtr4g019160, Medtr4g083315, Medtr4g028510, Medtr7g055987, Medtr6g008900, Medtr4g107890,
Medtr4g096700, Medtr6g016270, Medtr5g018850, Medtr2g436440, Medtr3g435920, Medtr5g072990, Medtr5g036990, Medtr4g114950, Medtr5g046350, Medtr7g451050, Medtr3g105470, Medtr4g005070, Medtr7g061740, Medtr8g020850, Medtr2g078220, Medtr1g066940, Medtr4g105100, Medtr5g077420, Medtr7g014600, Medtr8g085310, Medtr4g008820, Medtr4g084690, Medtr4g033205, Medtr5g010340, Medtr1g037460,
Medtr5g055355, Medtr2g064460, Medtr7g044880, Medtr4g120400, Medtr2g099410, Medtr8g013980, Medtr8g061970, Medtr2g011170, Medtr4g065930, Medtr7g063170, Medtr0004s0250, Medtr8g073160, Medtr1g009650, Medtr0107s0130, Medtr2g021300, Medtr1g054775, Medtr2g038010, Medtr5g017840, Medtr7g087550, Medtr8g075110, Medtr8g073260, Medtr6g034145, Medtr4g032995, Medtr0716s0020, Medtr5g027480,
Medtr2g097500, Medtr2g095350, Medtr1g021970, Medtr4g027920, Medtr1g059280, Medtr4g048330, Medtr2g070260, Medtr3g093490, Medtr4g102240, Medtr5g023480, Medtr1g114340, Medtr7g450860, Medtr5g085195, Medtr7g011280, Medtr8g093570, Medtr1g008240, Medtr2g047120, Medtr1g062440, Medtr3g451030, Medtr3g011760, Medtr8g019070, Medtr3g013470, Medtr2g087370, Medtr7g115190, Medtr3g101850,
Medtr8g037780, Medtr1g037660, Medtr7g112420, Medtr2g076990, Medtr7g099480, Medtr5g009170, Medtr4g057340, Medtr5g079560, Medtr8g058537, Medtr1g103160, Medtr7g069480, Medtr2g027000, Medtr7g050295, Medtr2g048805, Medtr5g018900, Medtr2g054670, Medtr1g106035, Medtr2g028380, Medtr4g066180, Medtr3g462130, Medtr1g087935, Medtr4g063950, Medtr0019s0100, Medtr1g040585, Medtr7g086030,
Medtr7g076070, Medtr8g020950, Medtr1g096890, Medtr6g034450, Medtr4g084440, Medtr7g093580, Medtr0014s0390, Medtr6g092420, Medtr5g049270, Medtr5g081160, Medtr3g111170, Medtr1g088590, Medtr7g024950, Medtr1g072855, Medtr1g033270, Medtr3g088835, Medtr5g080295, Medtr7g038730, Medtr5g067190, Medtr2g028500, Medtr1g087910, Medtr4g036950, Medtr3g006150, Medtr3g006380, Medtr0027s0090,
Medtr5g008380, Medtr3g018660, Medtr0655s0020, Medtr5g084810, Medtr2g028880, Medtr5g026000, Medtr6g012387, Medtr7g022950, Medtr0024s0250, Medtr3g109250, Medtr4g122190, Medtr8g021390, Medtr4g124560, Medtr2g062400, Medtr1g089090, Medtr3g466600, Medtr3g024450, Medtr5g071480, Medtr2g086320, Medtr8g015960, Medtr2g066840, Medtr7g017425, Medtr7g017080, Medtr2g032060, Medtr5g013300,
Medtr2g094620, Medtr4g121010, Medtr3g479520, Medtr2g032640, Medtr1g105480, Medtr6g059930, Medtr0271s0040, Medtr3g055210, Medtr8g465570, Medtr3g061400, Medtr3g104150, Medtr5g021020, Medtr4g019280, Medtr8g065645, Medtr1579s0020, Medtr2g044960, Medtr2g005110, Medtr3g006500, Medtr4g100470, Medtr7g094130, Medtr4g028060, Medtr2g099490, Medtr8g101260, Medtr3g022590, Medtr3g110132,
Medtr7g105010, Medtr3g434880, Medtr5g057670, Medtr2g071620, Medtr6g478000, Medtr2g017710, Medtr3g010940, Medtr3g036240, Medtr8g066245, Medtr2g035580, Medtr7g039480, Medtr1176s0010, Medtr7g007560, Medtr5g015370, Medtr3g040770, Medtr6g091930, Medtr4g107930, Medtr0804s0020, Medtr6g059410, Medtr7g076710, Medtr1g090970, Medtr2g089070, Medtr1012s0010, Medtr4g007550, Medtr2g073620,
Medtr2g008870, Medtr1g076760, Medtr7g019010, Medtr4g008370, Medtr2g035340, Medtr1g108740, Medtr7g052570, Medtr8g096020, Medtr8g026830, Medtr3g032480, Medtr4g051270, Medtr7g009370, Medtr7g113900, Medtr5g075460, Medtr3g096357, Medtr2g089795, Medtr4g022510, Medtr7g446310, Medtr8g079240, Medtr7g077160, Medtr2g006120, Medtr2g014410, Medtr3g045180, Medtr4g084225, Medtr4g057300,
Medtr7g451360, Medtr8g076860, Medtr0102s0050, Medtr6g007070, Medtr2g023780, Medtr7g108540, Medtr0004s0210, Medtr3g019025, Medtr8g069795, Medtr1g017290, Medtr3g452820, Medtr8g085650, Medtr0559s0020, Medtr1586s0010, Medtr3g008250, Medtr1g116150, Medtr6g049230, Medtr2g096120, Medtr1g090943, Medtr7g092160, Medtr4g092300, Medtr1g108660, Medtr1g027930, Medtr7g106420, Medtr8g090185,
Medtr3g011730, Medtr7g072710, Medtr5g031610, Medtr3g040760, Medtr1g067010, Medtr4g090900, Medtr5g013345, Medtr1g050765, Medtr4g083710, Medtr7g056100, Medtr0992s0010, Medtr1g088480, Medtr4g086560, Medtr4g123990, Medtr2g028470, Medtr2g091330, Medtr3g080860, Medtr5g046930, Medtr1g054670, Medtr6g033640, Medtr2g012920, Medtr1987s0010, Medtr4g132830, Medtr1943s0010, Medtr0840s0010,
Medtr6g072640, Medtr7g006890, Medtr6g061150, Medtr5g098950, Medtr2g028350, Medtr1g495735, Medtr3g098800, Medtr1218s0010, Medtr4g007970, Medtr1g093730, Medtr1g029600, Medtr4g037645, Medtr1g098940, Medtr2g097830, Medtr7g030020, Medtr6g007370, Medtr6g092480, Medtr6g011160, Medtr3g104140, Medtr4g088240, Medtr2g029990, Medtr1g070415, Medtr2g041140, Medtr1g013450, Medtr2g045700,
Medtr2g020020, Medtr6g009390, Medtr0662s0020, Medtr0042s0170, Medtr7g010690, Medtr3g466630, Medtr7g082190, Medtr4g133250, Medtr3g106750, Medtr5g057335, Medtr4g069580, Medtr8g032360, Medtr2g016160, Medtr6g092620, Medtr8g058420, Medtr4g113990, Medtr4g012430, Medtr1g046850, Medtr7g034120, Medtr6g088530, Medtr3g044960, Medtr1g035240, Medtr2g009720, Medtr7g062650, Medtr6g453030,
Medtr8g051640, Medtr2g036040, Medtr6g007907, Medtr7g024960, Medtr6g079410, Medtr5g037080, Medtr7g088370, Medtr6g033355, Medtr1g116230, Medtr4g095270, Medtr5g075770, Medtr2g015810, Medtr7g018990, Medtr4g087970, Medtr5g079120, Medtr2g012910, Medtr8g062650, Medtr4g120800, Medtr4g101240, Medtr6g004780, Medtr7g096520, Medtr3g085300, Medtr7g451380, Medtr7g112530, Medtr1g025810,
Medtr3g095410, Medtr4g079780, Medtr4g021530, Medtr2g074955, Medtr3g464780, Medtr8g102950, Medtr2g059195, Medtr3g108560, Medtr6g087800, Medtr4g007230, Medtr5g055360, Medtr4g071120, Medtr5g049260, Medtr8g014240, Medtr4g120790, Medtr7g116620, Medtr5g082380, Medtr8g014250, Medtr4g017760, Medtr4g107110, Medtr6g461810, Medtr7g035055, Medtr1g031850, Medtr4g026550, Medtr3g035990,
Medtr5g087890, Medtr5g075020, Medtr4g051480, Medtr3g116270, Medtr7g056267, Medtr1g103110, Medtr3g014090, Medtr5g067090, Medtr5g061500, Medtr3g114460, Medtr5g071690, Medtr8g104270, Medtr1g033770, Medtr4g121570, Medtr1g081780, Medtr1g027840, Medtr8g076870, Medtr2g007530, Medtr2g020240, Medtr6g005330, Medtr1g032280, Medtr3g090850, Medtr4g035540, Medtr7g066410, Medtr7g017090,
Medtr1g032570, Medtr7g021040, Medtr5g043320, Medtr6g007727, Medtr7g067970, Medtr4g057493, Medtr2g059630, Medtr0167s0040, Medtr4g124660, Medtr2g088970, Medtr7g050470, Medtr2g048590, Medtr6g077630, Medtr5g014890, Medtr6g071310, Medtr7g023030, Medtr8g011373, Medtr1g067320, Medtr7g070300, Medtr7g108700, Medtr1g100717, Medtr8g088580, Medtr6g465600, Medtr3g105330, Medtr3g102800,
Medtr4g079650, Medtr2g062880, Medtr7g098210, Medtr2g013440, Medtr2g010610, Medtr2g028400, Medtr3g017480, Medtr2g013200, Medtr7g111800, Medtr4g017230, Medtr2g101660, Medtr3g065520, Medtr0118s0040, Medtr3g083570, Medtr6g027130, Medtr6g053680, Medtr0963s0020, Medtr5g059380, Medtr1g042850, Medtr0595s0020, Medtr4g072710, Medtr5g080220, Medtr0017s0290, Medtr3g027580, Medtr2g043900,
Medtr8g076740, Medtr3g104475, Medtr0020s0170, Medtr1g107475, Medtr4g082900, Medtr6g472330, Medtr2g006330, Medtr4g020760, Medtr5g032940, Medtr1g040575, Medtr4g084660, Medtr2g102545, Medtr6g084430, Medtr4g007450, Medtr5g058370, Medtr4g124220, Medtr2g007150, Medtr4g020010, Medtr7g104390, Medtr1g062940, Medtr5g097950, Medtr3g071100, Medtr4g078390, Medtr5g095840, Medtr7g103580,
Medtr7g020880, Medtr6g044400, Medtr6g049480, Medtr4g018930, Medtr2g010300, Medtr2g033100, Medtr4g072960, Medtr3g087440, Medtr1g103660, Medtr3g078380, Medtr4g057263, Medtr0016s0150, Medtr5g066250, Medtr8g464760, Medtr6g092580, Medtr5g005590, Medtr3g088585, Medtr4g035820, Medtr1g031480, Medtr5g084823, Medtr6g477870, Medtr8g038490, Medtr8g064650, Medtr3g018960, Medtr4g067230,
Medtr8g103470, Medtr7g006760, Medtr2g069345, Medtr2g030170, Medtr2g076970, Medtr6g022590, Medtr1065s0010, Medtr1g070185, Medtr1g079890, Medtr2g028340, Medtr4g109610, Medtr3g051690, Medtr4g097420, Medtr1g053530, Medtr2g095740, Medtr6g023955, Medtr8g069530, Medtr7g017430, Medtr1g107470, Medtr3g009960, Medtr1g116240, Medtr7g061700, Medtr8g042640, Medtr5g084410, Medtr3g450850,
Medtr8g062180, Medtr0477s0010, Medtr5g030710, Medtr6g084700, Medtr5g045350, Medtr4g111780, Medtr7g097000, Medtr4g128800, Medtr3g085890, Medtr5g082150, Medtr2g085085, Medtr6g027010, Medtr3g062980, Medtr7g056400, Medtr7g113380, Medtr1g089650, Medtr8g089965, Medtr5g090790, Medtr3g100760, Medtr3g029680, Medtr4g063090, Medtr4g077900, Medtr3g112420, Medtr5g022590, Medtr3g080670,
Medtr2g073420, Medtr2g064760, Medtr4g029490, Medtr7g015270, Medtr2g086330, Medtr1g111060, Medtr5g025650, Medtr1g105460, Medtr4g032450, Medtr4g130680, Medtr4g099140, Medtr5g028470, Medtr1g008120, Medtr1g094670, Medtr2g091335, Medtr7g017607, Medtr5g058575, Medtr1g040595, Medtr1g027730, Medtr5g039180, Medtr4g082820, Medtr6g013020, Medtr4g109040, Medtr5g015710, Medtr2g011820,
Medtr4g017860, Medtr3g106710, Medtr4g061050, Medtr5g040130, Medtr7g095830, Medtr5g067530, Medtr7g087900, Medtr8g018790, Medtr2g049305, Medtr1g041575, Medtr3g106700, Medtr4g063625, Medtr4g094962, Medtr7g051250, Medtr8g042960, Medtr7g115360, Medtr2g086465, Medtr1g098680, Medtr3g088610, Medtr1g012990, Medtr8g031070, Medtr2g022240, Medtr5g016630, Medtr7g014570, Medtr8g092290,
Medtr2g031620, Medtr1g022235, Medtr0702s0010, Medtr3g435910, Medtr7g102810, Medtr7g450820, Medtr3g019040, Medtr1g028560, Medtr2g025770, Medtr5g040250, Medtr5g018750, Medtr4g072430, Medtr1g050538, Medtr6g053160, Medtr0960s0010, Medtr3g467120, Medtr4g131110, Medtr3g093110, Medtr1g081240, Medtr5g095090, Medtr4g131020, Medtr1055s0010, Medtr2g073040, Medtr3g101710, Medtr1g059670,
Medtr5g076525, Medtr1g111250, Medtr4g016670, Medtr2g438450, Medtr7g037575, Medtr6g054200, Medtr4g079745, Medtr5g009770, Medtr0044s0160, Medtr0030s0050, Medtr6g012110, Medtr2g061450, Medtr4g026380, Medtr4g031220, Medtr4g024700, Medtr4g109300, Medtr5g094290, Medtr2g078550, Medtr5g039750, Medtr5g011790, Medtr8g040780, Medtr5g066510, Medtr3g095110, Medtr5g033280, Medtr6g015975,
Medtr8g469310, Medtr1g024850, Medtr0105s0070, Medtr4g129850, Medtr8g030490, Medtr2g104630, Medtr2g033950, Medtr5g098170, Medtr8g031060, Medtr2g019220, Medtr8g105250, Medtr2g035310, Medtr4g070275, Medtr5g053850, Medtr3g096340, Medtr1g023620, Medtr6g090270, Medtr7g117685, Medtr7g101780, Medtr7g055960, Medtr2g095360, Medtr4g107830, Medtr4g134630, Medtr2g023220, Medtr2g089290,
Medtr2g016050, Medtr8g015140, Medtr4g014480, Medtr1g011670, Medtr3g049350, Medtr8g007000, Medtr6g452600, Medtr3g436230, Medtr8g044170, Medtr4g123600, Medtr6g052980, Medtr6g012140, Medtr4g088650, Medtr6g488250, Medtr8g011340, Medtr7g056667, Medtr4g091470, Medtr7g070290, Medtr6g004760, Medtr4g017750, Medtr2g083210, Medtr6g011760, Medtr7g106870, Medtr5g021550, Medtr8g074530

Regulon: Medtr8g102240 targets
